# Protein degradation > 26S proteasome > regulatory particle > non-ATPase subunits > RPN10 regulatory component

Organism: Galdieria sulphuraria
Source: MapMan bin assignment (Mercator4 X4, Ensembl Plants 39)

Genes assigned to this bin (1):
- Gasu_55750 (26S proteasome regulatory subunit N1)

Identifier: 19.2.2.2.9
Parent bin: Protein degradation > 26S proteasome > regulatory particle > non-ATPase subunits
